Glutathione biosynthesis in Fulvimarina manganoxydans

Class: Sulfur metabolism. Proteins placed by automatic annotation (unreviewed entries).

Sub-pathway: glutathione from L-cysteine and L-glutamate
Step 2 of 2: glutathione synthase (EC 6.3.2.3). Genes: gshB (SAMN06297251_11041, A0A1W2CIQ0)
  gamma-L-glutamyl-L-cysteine + glycine + ATP = glutathione + ADP + phosphate + H(+) [RHEA:13557]
